Organism: Chlamydomonas reinhardtii
Source: MapMan bin assignment (MapMan 3, JGI v5.5)

Genes assigned to this bin (3):
- CHLRE_03g172650v5 (uncharacterized protein)
- CHLRE_03g187350v5 (uncharacterized protein)
- CHLRE_06g299300v5 (uncharacterized protein)

MapMan bin: cell > motility > eukaryotes > basal bodies;cell > organisation > cytoskeleton > mikrotubuli;cell > organisation
Parent bin: cell > motility > eukaryotes > basal bodies;cell > organisation > cytoskeleton > mikrotubuli;cell
